Organism: Triticum aestivum
Source: MapMan bin assignment (PLAZA 5.0)

Homocysteine (9):
LOC123062208 LOC123070948 LOC123074822 LOC123085147 LOC123092940 LOC123098214 LOC123102264 LOC123110477 LOC123119451

Subgroup 2 (9):
LOC123083372, LOC123083898, LOC123096129, LOC123103256, LOC123108016, LOC123113658, LOC123152706, LOC123179822, LOC123185184

MapMan bin: Amino acid metabolism > biosynthesis > aspartate family > aspartate-derived amino acids > methionine > S-methylmethionine cycle
Identifier: 4.1.2.2.6.3
Parent bin: Amino acid metabolism > biosynthesis > aspartate family > aspartate-derived amino acids > methionine
Child terms with annotated genes: Amino acid metabolism > biosynthesis > aspartate family > aspartate-derived amino acids > methionine > S-methylmethionine cycle > homocysteine S-methyltransferase (9); Amino acid metabolism > biosynthesis > aspartate family > aspartate-derived amino acids > methionine > S-methylmethionine cycle > methionine S-methyltransferase (9)
